Valine, leucine and isoleucine degradation in Lachnoclostridium sp. SNUG30386 / [Clostridium] sp. CAG:43 (metagenomic species pangenome msp_0346)
Subsystem of Gut microbiome atlas model msp_0346, a genome-scale metabolic model of Lachnoclostridium sp. SNUG30386 / [Clostridium] sp. CAG:43 (metagenomic species pangenome msp_0346). It holds 6 reactions.
The model file names no subsystems; reactions are grouped by the subsystem or pathway that their identifiers have in BiGG, VMH, KEGG or MetaCyc, so a group may be only a fragment of its pathway.

1. L-Leucine:2-oxoglutarate aminotransferase, EC 2.6.1.42, 2.6.1.6, 2.6.1.67
   2-Oxoglutarate + L-Leucine <-> L-Glutamate + 4MOP  (cytosol)

2. L-Valine:2-oxoglutarate aminotransferase, EC 2.6.1.42, 2.6.1.6
   2-Oxoglutarate + L-Valine <-> L-Glutamate + 3-Methyl-2-oxobutanoate  (cytosol)

3. L-Isoleucine:2-oxoglutarate aminotransferase, EC 2.6.1.42
   2-Oxoglutarate + L-Isoleucine <-> L-Glutamate + 3MOP  (cytosol)

4. Propanoyl-CoA:carbon-dioxide ligase (ADP-forming), EC 6.4.1.3
   ATP + Propionyl-CoA + H2CO3 -> ADP + Phosphate + H+ + D-methylmalonyl-CoA  (cytosol)

5. 3-Methylbutanoyl-CoA:(acceptor) 2,3-oxidoreductase, EC 1.3.99.3, 1.3.99.10
   FADH2 + Dimethylacryloyl-CoA -> FAD + Isovaleryl-CoA  (cytosol)

6. 3-Methylcrotonoyl-CoA:carbon-dioxide ligase (ADP-forming), EC 6.4.1.4
   ATP + H2CO3 + Dimethylacryloyl-CoA <-> ADP + Phosphate + H+ + 3-Methylglutaconyl-CoA  (cytosol)